# Non-homologous end-joining - Streptomonospora nanhaiensis
KEGG pathway snah03450
Organism: Streptomonospora nanhaiensis (Prokaryotes > Bacteria > Actinomycetota > Streptomonospora)
Derived from the reference map by orthology, which does not show that the pathway is active here.
Class: Genetic Information Processing > Replication and repair

Genes:
- OUQ99_15995: Ku protein [K10979]
- ligD (OUQ99_26065): non-homologous end-joining DNA ligase [K01971; EC 6.5.1.1]
